Redox homeostasis > enzymatic reactive oxygen scavenging > superoxide dismutase activities > iron superoxide dismutase (FSD)
Olea europaea, MapMan bin assignment (PLAZA 5.0)

Identifier: 10.2.1.1
Parent bin: Redox homeostasis > enzymatic reactive oxygen scavenging > superoxide dismutase activities

Genes assigned to this bin (1):
- Oeu001361.1
